Organism: Asparagus officinalis
Source: MapMan bin assignment (PLAZA 5.0)

Thiouridylase (1):
evm.TU.AsparagusV1_08.1019.V1.1

MapMan bin: RNA processing > organelle machinery > RNA modification > tRNA modification > MnmA pathway
Identifier: 16.11.3.1.1
Parent bin: RNA processing > organelle machinery > RNA modification > tRNA modification
Child terms with annotated genes: RNA processing > organelle machinery > RNA modification > tRNA modification > MnmA pathway > tRNA thiouridylase (1)
